# Protein homeostasis > ubiquitin-proteasome system > ubiquitin-fold protein deconjugation > RUB deconjugation > deneddylase activities > deneddylase (DEN1)

Organism: Sequoiadendron giganteum
Source: MapMan bin assignment (PLAZA 5.0)

Genes assigned to this bin (1):
- SEGI_39191

Identifier: 19.2.3.3.2.3
Parent bin: Protein homeostasis > ubiquitin-proteasome system > ubiquitin-fold protein deconjugation > RUB deconjugation > deneddylase activities
